Cell wall organisation > hemicellulose > xyloglucan > biosynthesis > 1,2-alpha-fucosyltransferase (FUT)
Spirodela polyrhiza, MapMan bin assignment (PLAZA 5.0)

Identifier: 21.2.1.1.4
Parent bin: Cell wall organisation > hemicellulose > xyloglucan > biosynthesis

Genes assigned to this bin (11):
Spipo3G0074600, Spipo3G0074800, Spipo6G0019300, Spipo3G0074300, Spipo27G0013500, Spipo27G0013700, Spipo27G0014000, Spipo3G0075200, Spipo3G0074700, Spipo3G0074100, Spipo3G0075100
